Pathway: Methane metabolism - Mycobacterium liflandii
KEGG pathway mli00680
Organism: Mycobacterium liflandii (Prokaryotes > Bacteria > Actinomycetota > Mycobacterium)
Genes are placed on KEGG's reference pathway by orthology. The organism may not use every step.
Class: Metabolism > Energy metabolism

Serine biosynthesis, glycerate-3P => serine (module M00020, complete in this genome)
(1) 3-Phospho-D-glycerate => 3-Phosphonooxypyruvate. 3-Phospho-D-glycerate + NAD+ <=> 3-Phosphonooxypyruvate + NADH + H+ (R01513, EC 1.1.1.95). Catalysed by D-3-phosphoglycerate dehydrogenase / 2-oxoglutarate reductase: serA2 (MULP_01197), serA (MULP_01867).
(2) 3-Phosphonooxypyruvate => O-Phospho-L-serine. O-Phospho-L-serine + 2-Oxoglutarate <=> 3-Phosphonooxypyruvate + L-Glutamate (R04173, EC 2.6.1.52). Catalysed by phosphoserine aminotransferase: serC (MULP_04863).
(3) O-Phospho-L-serine => L-Serine. O-Phospho-L-serine + H2O <=> L-Serine + Orthophosphate (R00582, EC 3.1.3.3). Catalysed by phosphoserine phosphatase: serB2 (MULP_01805).

F420 biosynthesis, archaea (module M00378, partly present)
(1) 5-Amino-6-(1-D-ribitylamino)uracil => 5-Amino-5-(4-hydroxybenzyl)-6-(D-ribitylimino)-5,6-dihydrouracil. 5-Amino-6-(1-D-ribitylamino)uracil + L-Tyrosine + S-Adenosyl-L-methionine <=> 5-Amino-5-(4-hydroxybenzyl)-6-(D-ribitylimino)-5,6-dihydrouracil + Iminoglycine + L-Methionine + 5'-Deoxyadenosine (R12161, EC 2.5.1.147). Catalysed by FO synthase: fbiC (MULP_04464).
(2) 5-Amino-5-(4-hydroxybenzyl)-6-(D-ribitylimino)-5,6-dihydrouracil => 7,8-Didemethyl-8-hydroxy-5-deazariboflavin. 5-Amino-5-(4-hydroxybenzyl)-6-(D-ribitylimino)-5,6-dihydrouracil + S-Adenosyl-L-methionine <=> 7,8-Didemethyl-8-hydroxy-5-deazariboflavin + Ammonia + L-Methionine + 5'-Deoxyadenosine (R12162, EC 4.3.1.32). Catalysed by FO synthase: fbiC.
(3) New starting compound: (2S)-2-Phospholactate => (2S)-Lactyl-2-diphospho-5'-guanosine. (2S)-2-Phospholactate + GTP <=> (2S)-Lactyl-2-diphospho-5'-guanosine + Diphosphate (R09397, EC 2.7.7.68). Catalysed by 2-phospho-L-lactate/phosphoenolpyruvate guanylyltransferase: cofC (MULP_01887).
(4) (2S)-Lactyl-2-diphospho-5'-guanosine + 7,8-Didemethyl-8-hydroxy-5-deazariboflavin => Coenzyme F420-0. 7,8-Didemethyl-8-hydroxy-5-deazariboflavin + (2S)-Lactyl-2-diphospho-5'-guanosine <=> Coenzyme F420-0 + GMP (R09398, EC 2.7.8.28). Catalysed by LPPG:FO 2-phospho-L-lactate transferase: fbiA (MULP_01442).
(5) Coenzyme F420-0 => Coenzyme F420-1. Coenzyme F420-0 + GTP + L-Glutamate <=> Coenzyme F420-1 + GDP + Orthophosphate (R09399, EC 6.3.2.31). Catalysed by dehydro coenzyme F420 reductase / coenzyme F420-0:L-glutamate ligase / coenzyme F420-1:gamma-L-glutamate ligase: fbiB (MULP_01441).
(6) Coenzyme F420-1 => Coenzyme F420. Coenzyme F420-1 + GTP + L-Glutamate <=> Coenzyme F420 + GDP + Orthophosphate (R09400, EC 6.3.2.34). Catalysed by dehydro coenzyme F420 reductase / coenzyme F420-0:L-glutamate ligase / coenzyme F420-1:gamma-L-glutamate ligase: fbiB.

Formaldehyde assimilation, ribulose monophosphate pathway (module M00345, partly present)
(1) D-Ribulose 5-phosphate + Formaldehyde => D-arabino-Hex-3-ulose 6-phosphate. Reaction R05338. No gene is listed for this step.
(2) D-arabino-Hex-3-ulose 6-phosphate => D-Fructose 6-phosphate. Reaction R05339. No gene is listed for this step.
(3) D-Fructose 6-phosphate => D-Fructose 1,6-bisphosphate. ATP + D-Fructose 6-phosphate <=> ADP + D-Fructose 1,6-bisphosphate (R00756, EC 2.7.1.11). Catalysed by 6-phosphofructokinase 2: pfkB_1 (MULP_03732); ATP-dependent phosphofructokinase / diphosphate-dependent phosphofructokinase: pfkA (MULP_01856), pfkA_1 (MULP_03675).
(4) D-Fructose 1,6-bisphosphate <=> D-Glyceraldehyde 3-phosphate. D-Fructose 1,6-bisphosphate <=> Glycerone phosphate + D-Glyceraldehyde 3-phosphate (R01068, EC 4.1.2.13). Catalysed by fructose-bisphosphate aldolase, class II: fba (MULP_00658).

Further reactions
- Glycine => L-Serine. 5,10-Methylenetetrahydrofolate + Glycine + H2O <=> Tetrahydrofolate + L-Serine (R00945, EC 2.1.2.1). Catalysed by glycine hydroxymethyltransferase: glyA2 (MULP_00181), glyA1 (MULP_04590).
- 2-Phospho-D-glycerate <=> Phosphoenolpyruvate. 2-Phospho-D-glycerate <=> Phosphoenolpyruvate + H2O (R00658, EC 4.2.1.11). Catalysed by enolase 1/2/3: eno (MULP_04678).
- Phosphoenolpyruvate => Oxaloacetate. Orthophosphate + Oxaloacetate <=> H2O + Phosphoenolpyruvate + CO2 (R00345, EC 4.1.1.31). Catalysed by phosphoenolpyruvate carboxylase: ppc (MULP_02690).
- Oxaloacetate => (S)-Malate. (S)-Malate + NAD+ <=> Oxaloacetate + NADH + H+ (R00342, EC 1.1.1.37). Catalysed by malate dehydrogenase: mdh (MULP_04372).
- Acetate <=> Acetyl phosphate. ATP + Acetate <=> ADP + Acetyl phosphate (R00315, EC 2.7.2.1). Catalysed by acetate kinase: ackA (MULP_00711).
- Acetate <=> Acetyl-CoA. ATP + Acetate + CoA <=> AMP + Diphosphate + Acetyl-CoA (R00235, EC 6.2.1.1). Catalysed by acetyl-CoA synthetase: acs_1 (MULP_03738), acs (MULP_05431).
- (2R)-3-Sulfolactate => 3-Sulfopyruvate. (2R)-3-Sulfolactate + NAD+ <=> 3-Sulfopyruvate + NADH + H+ (R07136, EC 1.1.1.37). Catalysed by malate dehydrogenase: mdh.
- D-Fructose 1,6-bisphosphate => D-Fructose 6-phosphate. D-Fructose 1,6-bisphosphate + H2O <=> D-Fructose 6-phosphate + Orthophosphate (R00762, EC 3.1.3.11). Catalysed by fructose-1,6-bisphosphatase II: glpX (MULP_04583).
- L-Serine => 5,10-Methylenetetrahydromethanopterin. L-Serine + 5,6,7,8-Tetrahydromethanopterin <=> 5,10-Methylenetetrahydromethanopterin + Glycine + H2O (R09099, EC 2.1.2.1). Catalysed by glycine hydroxymethyltransferase: glyA2, glyA1.
- 2-Phospho-D-glycerate <=> 3-Phospho-D-glycerate (R01518, EC 5.4.2.11). Catalysed by 2,3-bisphosphoglycerate-dependent phosphoglycerate mutase: gpm1 (MULP_00835).
- Phosphoenolpyruvate => Enolpyruvoyl-2-diphospho-5'-guanosine. Phosphoenolpyruvate + GTP <=> Enolpyruvoyl-2-diphospho-5'-guanosine + Diphosphate (R12646, EC 2.7.7.105). Catalysed by 2-phospho-L-lactate/phosphoenolpyruvate guanylyltransferase: cofC.
- Enolpyruvoyl-2-diphospho-5'-guanosine + 7,8-Didemethyl-8-hydroxy-5-deazariboflavin => Dehydro coenzyme F420-0. Enolpyruvoyl-2-diphospho-5'-guanosine + 7,8-Didemethyl-8-hydroxy-5-deazariboflavin <=> GMP + Dehydro coenzyme F420-0 (R12648, EC 2.7.8.28). Catalysed by LPPG:FO 2-phospho-L-lactate transferase: fbiA.
- Dehydro coenzyme F420-0 => Coenzyme F420-0. Coenzyme F420-0 + FMN <=> Dehydro coenzyme F420-0 + Reduced FMN (R12720, EC 1.3.8.17). Catalysed by dehydro coenzyme F420 reductase / coenzyme F420-0:L-glutamate ligase / coenzyme F420-1:gamma-L-glutamate ligase: fbiB.
- Formate => CO2. Formate + NAD+ <=> H+ + CO2 + NADH (R00519, EC 1.17.1.9). Catalysed by formate dehydrogenase iron-sulfur subunit: hybA (MULP_05473).
- Pyruvate => Phosphoenolpyruvate. ATP + Pyruvate + H2O <=> AMP + Phosphoenolpyruvate + Orthophosphate (R00199, EC 2.7.9.2). Catalysed by pyruvate, water dikinase: MULP_03674.
- S-(Hydroxymethyl)glutathione => S-Formylglutathione. S-(Hydroxymethyl)glutathione + NAD+ <=> S-Formylglutathione + NADH + H+ (R06983, EC 1.1.1.284). Catalysed by S-(hydroxymethyl)glutathione dehydrogenase / alcohol dehydrogenase: adhB (MULP_05179).

Modules complete in this genome
- Serine biosynthesis, glycerate-3P => serine (M00020)
